3-deoxy-D-manno-octulosonate biosynthesis in Campylobacter rectus RM3267

Class: Carbohydrate biosynthesis. Proteins placed by automatic annotation (unreviewed entries).

Sub-pathway: 3-deoxy-D-manno-octulosonate from D-ribulose 5-phosphate
Step 2 of 3: 3-deoxy-8-phosphooctulonate synthase (EC 2.5.1.55). Genes: kdsA (CAMRE0001_2281, B9D5A7)
  D-arabinose 5-phosphate + phosphoenolpyruvate + H2O = 3-deoxy-alpha-D-manno-2-octulosonate-8-phosphate + phosphate [RHEA:14053]
